Riboflavin/FAD biosynthesis in Caproicibacterium amylolyticum LBM18003

Genome GCF_014467055.1 (Clostridia); 7 of 12 orthologous groups present.

- ribA, GTP cyclohydrolase II (COG0807; EC 3.5.4.25): H6X83_RS02625 (WP_212507624.1, 399 aa)
  GTP + 4 H2O = 2,5-diamino-6-hydroxy-4-(5-phosphoribosylamino)-pyrimidine + formate + 2 phosphate + 3 H(+)
- RibD1, Diaminohydroxyphosphoribosylaminopyrimidine deaminase (COG0117; EC 3.5.4.26): H6X83_RS02615 (WP_212507622.1, 367 aa)
  2,5-diamino-6-hydroxy-4-(5-phosphoribosylamino)-pyrimidine + H2O + H(+) = 5-amino-6-(5-phospho-D-ribosylamino)uracil + NH4(+)
- RibD2, 5-amino-6-(5-phosphoribosylamino)uracil reductase (COG1985; EC 1.1.1.193): H6X83_RS02615 (WP_212507622.1, 367 aa)
  5-amino-6-(5-phospho-D-ribitylamino)uracil + NADP(+) = 5-amino-6-(5-phospho-D-ribosylamino)uracil + NADPH + H(+)
- RibB, 3,4-dihydroxy-2-butanone 4-phosphate synthase (COG0108; EC 4.1.99.12): H6X83_RS02625 (WP_212507624.1, 399 aa)
  D-ribulose 5-phosphate = (2S)-2-hydroxy-3-oxobutyl phosphate + formate + H(+)
- RibE, 6,7-dimethyl-8-ribityllumazine synthase (COG0054; EC 2.5.1.78): H6X83_RS02630 (WP_212507625.1, 155 aa)
  (2S)-2-hydroxy-3-oxobutyl phosphate + 5-amino-6-(D-ribitylamino)uracil = 6,7-dimethyl-8-(1-D-ribityl)lumazine + phosphate + 2 H2O + H(+)
- RibC, Riboflavin synthase (COG0307; EC 2.5.1.9): H6X83_RS02620 (WP_212507623.1, 212 aa)
  2 6,7-dimethyl-8-(1-D-ribityl)lumazine + H(+) = 5-amino-6-(D-ribitylamino)uracil + riboflavin
- RibF1, FAD synthase (COG0196; EC 2.7.7.2): H6X83_RS14250 (WP_212507116.1, 308 aa)
  FMN + ATP + H(+) = FAD + diphosphate
Not found in this genome: gch3 (COG2429), ArfB (COG1402), RibCA (COG1731), RifK (COG1339), RibL (COG0615)
